Tetrahydrofolate biosynthesis in Clostridium bornimense

Class: Cofactor biosynthesis. Proteins placed by automatic annotation (unreviewed entries).

Sub-pathway: 2-amino-4-hydroxy-6-hydroxymethyl-7,8-dihydropteridine diphosphate from 7,8-dihydroneopterin triphosphate
Step 4 of 4: 2-amino-4-hydroxy-6-hydroxymethyldihydropteridine diphosphokinase (EC 2.7.6.3); dihydroneopterin aldolase (EC 4.1.2.25). Genes: CM240_1292 (W6SFJ2)
  6-hydroxymethyl-7,8-dihydropterin + ATP = (7,8-dihydropterin-6-yl)methyl diphosphate + AMP + H(+) [RHEA:11412]
  7,8-dihydroneopterin = 6-hydroxymethyl-7,8-dihydropterin + glycolaldehyde [RHEA:10540]

Sub-pathway: 7,8-dihydrofolate from 2-amino-4-hydroxy-6-hydroxymethyl-7,8-dihydropteridine diphosphate and 4-aminobenzoate
Step 1 of 2: dihydropteroate synthase (EC 2.5.1.15). Genes: CM240_1293 (W6RUW4)
  (7,8-dihydropterin-6-yl)methyl diphosphate + 4-aminobenzoate = 7,8-dihydropteroate + diphosphate [RHEA:19949]

Sub-pathway: 5,6,7,8-tetrahydrofolate from 7,8-dihydrofolate
Step 1 of 1: dihydrofolate reductase (EC 1.5.1.3). Genes: folA (CM240_2603, W6S5V0)
  (6S)-5,6,7,8-tetrahydrofolate + NADP(+) = 7,8-dihydrofolate + NADPH + H(+) [RHEA:15009]
